Chromatin organisation > DNA methylation > RNA-independent DNA methylation > DNA chromomethylase (CMT)
Citrus clementina, MapMan bin assignment (PLAZA 5.0)

Identifier: 12.5.2.4
Parent bin: Chromatin organisation > DNA methylation > RNA-independent DNA methylation

Genes assigned to this bin (3):
- LOC18040192 (putative DNA (cytosine-5)-methyltransferase CMT1)
- LOC18052152 (DNA (cytosine-5)-methyltransferase CMT3)
- LOC18041439 (DNA (cytosine-5)-methyltransferase CMT2)
